Protein modification > glycosylation > N-linked glycosylation > dolichol-phosphate-linked oligosaccharide precursor assembly > beta-1,4-mannosyl-transferase (ALG1)
Glycine max, MapMan bin assignment (MapMan store resource 533)

Identifier: 18.1.1.4.3
Parent bin: Protein modification > glycosylation > N-linked glycosylation > dolichol-phosphate-linked oligosaccharide precursor assembly

Genes assigned to this bin (2):
- LOC100305901 (UDP-glycosyltransferase TURAN-like)
- LOC100789238 (UDP-glycosyltransferase TURAN)
